A KEGG organism pathway
Organism: Deinococcus sp. AJ005 (Prokaryotes > Bacteria > Deinococcota > Deinococcus)
The steps and any description are KEGG's general ones. This genome's genes are matched to them by orthology.

[Reaction sequence 1]
(1) Pyruvate + Thiamin diphosphate => 2-(alpha-Hydroxyethyl)thiamine diphosphate. Pyruvate + Thiamin diphosphate <=> 2-(alpha-Hydroxyethyl)thiamine diphosphate + CO2 (R00014, EC 1.2.4.1). Catalysed by pyruvate dehydrogenase E1 component subunit alpha: pdhA (DAAJ005_14925); pyruvate dehydrogenase E1 component subunit beta: DAAJ005_14920; pyruvate dehydrogenase E1 component: aceE (DAAJ005_17895).
(2) 2-(alpha-Hydroxyethyl)thiamine diphosphate + Enzyme N6-(lipoyl)lysine <=> [Dihydrolipoyllysine-residue acetyltransferase] S-acetyldihydrolipoyllysine + Thiamin diphosphate (R03270, EC 1.2.4.1). Catalysed by pyruvate dehydrogenase E1 component subunit alpha: pdhA; pyruvate dehydrogenase E1 component subunit beta: DAAJ005_14920; pyruvate dehydrogenase E1 component: aceE.
(3) [Dihydrolipoyllysine-residue acetyltransferase] S-acetyldihydrolipoyllysine => Acetyl-CoA + Enzyme N6-(dihydrolipoyl)lysine. Acetyl-CoA + Enzyme N6-(dihydrolipoyl)lysine <=> CoA + [Dihydrolipoyllysine-residue acetyltransferase] S-acetyldihydrolipoyllysine (R02569, EC 2.3.1.12). Catalysed by pyruvate dehydrogenase E2 component (dihydrolipoyllysine-residue acetyltransferase): DAAJ005_17900.
* Alternative to steps 1-3: Pyruvate => Acetyl-CoA. Pyruvate + CoA + NAD+ <=> Acetyl-CoA + CO2 + NADH + H+ (R00209, EC 1.2.1.104). Catalysed by pyruvate dehydrogenase E1 component subunit alpha: pdhA; pyruvate dehydrogenase E1 component subunit beta: DAAJ005_14920; pyruvate dehydrogenase E1 component: aceE; dihydrolipoyl dehydrogenase: lpdA (DAAJ005_04305), lpdA (DAAJ005_05800); pyruvate dehydrogenase E2 component (dihydrolipoyllysine-residue acetyltransferase): DAAJ005_17900.
(4) Enzyme N6-(dihydrolipoyl)lysine <=> Enzyme N6-(lipoyl)lysine. Enzyme N6-(dihydrolipoyl)lysine + NAD+ <=> Enzyme N6-(lipoyl)lysine + NADH + H+ (R07618, EC 1.8.1.4). Catalysed by dihydrolipoyl dehydrogenase: lpdA.

[Reaction sequence 2]
(1) Octanoyl-[acp] => [Lipoyl-carrier protein E2]-N6-octanoyl-L-lysine. Octanoyl-[acp] + Lipoyl-carrier protein E2 <=> [Lipoyl-carrier protein E2]-N6-octanoyl-L-lysine + Acyl-carrier protein (R12427, EC 2.3.1.181). Catalysed by lipoyl(octanoyl) transferase: lipB (DAAJ005_07115).
(2) [Lipoyl-carrier protein E2]-N6-octanoyl-L-lysine => Enzyme N6-(dihydrolipoyl)lysine. [Lipoyl-carrier protein E2]-N6-octanoyl-L-lysine + [Fe-S] cluster scaffold protein carrying a [4Fe-4S]2+ cluster + 2 S-Adenosyl-L-methionine + 2 Reduced [2Fe-2S] ferredoxin + 8 H+ <=> Enzyme N6-(dihydrolipoyl)lysine + [Fe-S] cluster scaffold protein + 2 Hydrogen sulfide + 4 Fe2+ + 2 L-Methionine + 2 5'-Deoxyadenosine + 2 Oxidized [2Fe-2S] ferredoxin (R12423, EC 2.8.1.8). Catalysed by lipoyl synthase: lipA (DAAJ005_07110).
(3) From the substrate of step 1: Octanoyl-[acp] => [Glycine cleavage system H]-N6-octanoyl-L-lysine. Octanoyl-[acp] + Glycine cleavage system H <=> [Glycine cleavage system H]-N6-octanoyl-L-lysine + Acyl-carrier protein (R12428, EC 2.3.1.181). Catalysed by lipoyl(octanoyl) transferase: lipB.
(4) [Glycine cleavage system H]-N6-octanoyl-L-lysine => Dihydrolipoylprotein. [Glycine cleavage system H]-N6-octanoyl-L-lysine + [Fe-S] cluster scaffold protein carrying a [4Fe-4S]2+ cluster + 2 S-Adenosyl-L-methionine + 2 Reduced [2Fe-2S] ferredoxin + 8 H+ <=> Dihydrolipoylprotein + [Fe-S] cluster scaffold protein + 2 Hydrogen sulfide + 4 Fe2+ + 2 L-Methionine + 2 5'-Deoxyadenosine + 2 Oxidized [2Fe-2S] ferredoxin (R12424, EC 2.8.1.8). Catalysed by lipoyl synthase: lipA.

[Reaction sequence 3]
(1) Glycine + Lipoylprotein <=> [Protein]-S8-aminomethyldihydrolipoyllysine + CO2 (R03425, EC 1.4.4.2). Catalysed by glycine cleavage system P protein (glycine dehydrogenase): gcvP (DAAJ005_15805).
(2) [Protein]-S8-aminomethyldihydrolipoyllysine + Tetrahydrofolate <=> Dihydrolipoylprotein + 5,10-Methylenetetrahydrofolate + Ammonia (R04125, EC 2.1.2.10). Catalysed by glycine cleavage system T protein (aminomethyltransferase): gcvT (DAAJ005_15795).
(3) Dihydrolipoylprotein <=> Lipoylprotein. Dihydrolipoylprotein + NAD+ <=> Lipoylprotein + NADH + H+ (R03815, EC 1.8.1.4). Catalysed by dihydrolipoyl dehydrogenase: lpdA.
(4) From the substrate of step 2: Glycine + Tetrahydrofolate => Ammonia + 5,10-Methylenetetrahydrofolate. Glycine + Tetrahydrofolate + NAD+ <=> 5,10-Methylenetetrahydrofolate + Ammonia + CO2 + NADH + H+ (R01221, EC 1.4.1.27). Catalysed by glycine cleavage system P protein (glycine dehydrogenase): gcvP; dihydrolipoyl dehydrogenase: lpdA; glycine cleavage system T protein (aminomethyltransferase): gcvT; glycine cleavage system H protein: gcvH (DAAJ005_15800).

[Further reactions]
* Links Enzyme N6-(dihydrolipoyl)lysine + 2-Methylpropanoyl-CoA and [Dihydrolipoyllysine-residue (2-methylpropanoyl)transferase] S-(2-methylpropanoyl)dihydrolipoyllysine. 2-Methylpropanoyl-CoA + Enzyme N6-(dihydrolipoyl)lysine <=> CoA + [Dihydrolipoyllysine-residue (2-methylpropanoyl)transferase] S-(2-methylpropanoyl)dihydrolipoyllysine (R02662, EC 2.3.1.168). Catalysed by 2-oxoisovalerate dehydrogenase E2 component (dihydrolipoyl transacylase): DAAJ005_18180.
* Links Enzyme N6-(dihydrolipoyl)lysine + (S)-2-Methylbutanoyl-CoA and [Dihydrolipoyllysine-residue (2-methylpropanoyl)transferase] S-(2-methylbutanoyl)dihydrolipoyllysine. (S)-2-Methylbutanoyl-CoA + Enzyme N6-(dihydrolipoyl)lysine <=> CoA + [Dihydrolipoyllysine-residue (2-methylpropanoyl)transferase] S-(2-methylbutanoyl)dihydrolipoyllysine (R03174, EC 2.3.1.168). Catalysed by 2-oxoisovalerate dehydrogenase E2 component (dihydrolipoyl transacylase): DAAJ005_18180.
* Links Enzyme N6-(dihydrolipoyl)lysine + 3-Methylbutanoyl-CoA and [Dihydrolipoyllysine-residue (2-methylpropanoyl)transferase] S-(3-methylbutanoyl)dihydrolipoyllysine. 3-Methylbutanoyl-CoA + Enzyme N6-(dihydrolipoyl)lysine <=> CoA + [Dihydrolipoyllysine-residue (2-methylpropanoyl)transferase] S-(3-methylbutanoyl)dihydrolipoyllysine (R04097, EC 2.3.1.168). Catalysed by 2-oxoisovalerate dehydrogenase E2 component (dihydrolipoyl transacylase): DAAJ005_18180.
* 2-Oxoglutarate + Thiamin diphosphate => 3-Carboxy-1-hydroxypropyl-ThPP. 2-Oxoglutarate + Thiamin diphosphate <=> 3-Carboxy-1-hydroxypropyl-ThPP + CO2 (R00621, EC 1.2.4.2). Catalysed by 2-oxoglutarate dehydrogenase E1 component: DAAJ005_02375.
* 3-Carboxy-1-hydroxypropyl-ThPP + Enzyme N6-(lipoyl)lysine <=> [Dihydrolipoyllysine-residue succinyltransferase] S-succinyldihydrolipoyllysine + Thiamin diphosphate (R03316, EC 1.2.4.2). Catalysed by 2-oxoglutarate dehydrogenase E1 component: DAAJ005_02375.
* Links Thiamin diphosphate + 3-Methyl-2-oxobutanoic acid and 2-Methyl-1-hydroxypropyl-ThPP. 3-Methyl-2-oxobutanoic acid + Thiamin diphosphate <=> 2-Methyl-1-hydroxypropyl-ThPP + CO2 (R07599, EC 1.2.4.4). Catalysed by 2-oxoisovalerate dehydrogenase E1 component subunit alpha: DAAJ005_18165; 2-oxoisovalerate dehydrogenase E1 component subunit beta: DAAJ005_18170.
* Links 2-Methyl-1-hydroxypropyl-ThPP + Enzyme N6-(lipoyl)lysine and Thiamin diphosphate + [Dihydrolipoyllysine-residue (2-methylpropanoyl)transferase] S-(2-methylpropanoyl)dihydrolipoyllysine. 2-Methyl-1-hydroxypropyl-ThPP + Enzyme N6-(lipoyl)lysine <=> [Dihydrolipoyllysine-residue (2-methylpropanoyl)transferase] S-(2-methylpropanoyl)dihydrolipoyllysine + Thiamin diphosphate (R07600, EC 1.2.4.4). Catalysed by 2-oxoisovalerate dehydrogenase E1 component subunit alpha: DAAJ005_18165; 2-oxoisovalerate dehydrogenase E1 component subunit beta: DAAJ005_18170.
* Links Thiamin diphosphate + 4-Methyl-2-oxopentanoate and 3-Methyl-1-hydroxybutyl-ThPP. 4-Methyl-2-oxopentanoate + Thiamin diphosphate <=> 3-Methyl-1-hydroxybutyl-ThPP + CO2 (R07601, EC 1.2.4.4). Catalysed by 2-oxoisovalerate dehydrogenase E1 component subunit alpha: DAAJ005_18165; 2-oxoisovalerate dehydrogenase E1 component subunit beta: DAAJ005_18170.
* Links 3-Methyl-1-hydroxybutyl-ThPP + Enzyme N6-(lipoyl)lysine and Thiamin diphosphate + [Dihydrolipoyllysine-residue (2-methylpropanoyl)transferase] S-(3-methylbutanoyl)dihydrolipoyllysine. 3-Methyl-1-hydroxybutyl-ThPP + Enzyme N6-(lipoyl)lysine <=> [Dihydrolipoyllysine-residue (2-methylpropanoyl)transferase] S-(3-methylbutanoyl)dihydrolipoyllysine + Thiamin diphosphate (R07602, EC 1.2.4.4). Catalysed by 2-oxoisovalerate dehydrogenase E1 component subunit alpha: DAAJ005_18165; 2-oxoisovalerate dehydrogenase E1 component subunit beta: DAAJ005_18170.
* Links Thiamin diphosphate + (S)-3-Methyl-2-oxopentanoic acid and 2-Methyl-1-hydroxybutyl-ThPP. (S)-3-Methyl-2-oxopentanoic acid + Thiamin diphosphate <=> 2-Methyl-1-hydroxybutyl-ThPP + CO2 (R07603, EC 1.2.4.4). Catalysed by 2-oxoisovalerate dehydrogenase E1 component subunit alpha: DAAJ005_18165; 2-oxoisovalerate dehydrogenase E1 component subunit beta: DAAJ005_18170.
* Links 2-Methyl-1-hydroxybutyl-ThPP + Enzyme N6-(lipoyl)lysine and Thiamin diphosphate + [Dihydrolipoyllysine-residue (2-methylpropanoyl)transferase] S-(2-methylbutanoyl)dihydrolipoyllysine. 2-Methyl-1-hydroxybutyl-ThPP + Enzyme N6-(lipoyl)lysine <=> [Dihydrolipoyllysine-residue (2-methylpropanoyl)transferase] S-(2-methylbutanoyl)dihydrolipoyllysine + Thiamin diphosphate (R07604, EC 1.2.4.4). Catalysed by 2-oxoisovalerate dehydrogenase E1 component subunit alpha: DAAJ005_18165; 2-oxoisovalerate dehydrogenase E1 component subunit beta: DAAJ005_18170.
* [Dihydrolipoyllysine-residue succinyltransferase] S-glutaryldihydrolipoyllysine => Enzyme N6-(dihydrolipoyl)lysine + Glutaryl-CoA. Glutaryl-CoA + Enzyme N6-(dihydrolipoyl)lysine <=> CoA + [Dihydrolipoyllysine-residue succinyltransferase] S-glutaryldihydrolipoyllysine (R02571, EC 2.3.1.61). Catalysed by 2-oxoglutarate dehydrogenase E2 component (dihydrolipoamide succinyltransferase): odhB (DAAJ005_06055).
* [Dihydrolipoyllysine-residue succinyltransferase] S-succinyldihydrolipoyllysine => Succinyl-CoA + Enzyme N6-(dihydrolipoyl)lysine. Succinyl-CoA + Enzyme N6-(dihydrolipoyl)lysine <=> CoA + [Dihydrolipoyllysine-residue succinyltransferase] S-succinyldihydrolipoyllysine (R02570, EC 2.3.1.61). Catalysed by 2-oxoglutarate dehydrogenase E2 component (dihydrolipoamide succinyltransferase): odhB.

The pathway described above: Lipoic acid metabolism - Deinococcus sp. AJ005
KEGG pathway dein00785
Class: Metabolism > Metabolism of cofactors and vitamins

[Modules complete in this genome]
* Glycine cleavage system (M00621)
* Pyruvate oxidation, pyruvate => acetyl-CoA (M00307)
* Lipoic acid biosynthesis, plants and bacteria, octanoyl-ACP => dihydrolipoyl-E2/H (M00881)
